# RNA biosynthesis > RNA polymerase II-dependent transcription > transcription initiation > TFIIh basal transcription factor complex > core module > component SSL2/XPB

Organism: Solanum lycopersicum
Source: MapMan bin assignment (MapMan store resource 539)

Genes assigned to this bin (1):
- LOC101251406 (general transcription and DNA repair factor IIH helicase/translocase subunit XPB1)

Identifier: 15.3.3.5.1.3
Parent bin: RNA biosynthesis > RNA polymerase II-dependent transcription > transcription initiation > TFIIh basal transcription factor complex > core module
